Pathway: Photosynthesis - antenna proteins - Phragmites australis (common reed)
KEGG pathway paua00196
Organism: Phragmites australis (common reed) (Eukaryotes > Plants > Monocots > Grass family)
Derived from the reference map by orthology, which does not show that the pathway is active here.
Class: Metabolism > Energy metabolism

## Genes
- 133898853: chlorophyll a-b binding protein 4, chloroplastic-like [K08910]
- 133919866: photosystem I chlorophyll a/b-binding protein 5, chloroplastic-like isoform X1 [K08911]
- 133921153: photosystem I chlorophyll a/b-binding protein 5, chloroplastic-like [K08911]
- 133915879: light-harvesting complex II chlorophyll a/b binding protein 2 [K08913]
